MapMan bin: Protein modification > phosphorylation > CAMK protein kinase superfamily > protein kinase (CRK)
Species: Sorghum bicolor
Database: MapMan bin assignment (PLAZA 5.0)
Identifier: 18.4.5.5
Parent bin: Protein modification > phosphorylation > CAMK protein kinase superfamily

Genes assigned to this bin (5):
LOC8080783, LOC8063549, LOC8060692, LOC8065171, LOC8069187
